GDP-L-fucose biosynthesis via de novo pathway in Allobosea vaviloviae

Class: Nucleotide-sugar biosynthesis. Proteins placed by automatic annotation (unreviewed entries).

Sub-pathway: GDP-L-fucose from GDP-alpha-D-mannose
Step 2 of 2: GDP-L-fucose synthase (EC 1.1.1.271). Genes: fcl (AE618_06900, A0A0N0MBX3), fcl (BHK69_07800, A0A1D7TZ35)
  GDP-beta-L-fucose + NADP(+) = GDP-4-dehydro-alpha-D-rhamnose + NADPH + H(+) [RHEA:18885]
